Pathway: Glycine, serine and threonine metabolism - Desulfovibrio mangrovi
KEGG pathway psyf00260
Organism: Desulfovibrio mangrovi (Prokaryotes > Bacteria > Thermodesulfobacteriota > Desulfovibrio)
The steps and any description are KEGG's general ones. This genome's genes are matched to them by orthology.
Only part of this genome's gene assignments is listed here.
Class: Metabolism > Amino acid metabolism

[Glycine cleavage system (module M00621, complete in this genome)]
Step 1: Glycine + Lipoylprotein <=> [Protein]-S8-aminomethyldihydrolipoyllysine + CO2 (R03425, EC 1.4.4.2). Catalysed by glycine cleavage system P protein (glycine dehydrogenase) subunit 1: gcvPA (N1030_04070); glycine cleavage system P protein (glycine dehydrogenase) subunit 2: gcvPB (N1030_04065).
Step 2: [Protein]-S8-aminomethyldihydrolipoyllysine + Tetrahydrofolate <=> Dihydrolipoylprotein + 5,10-Methylenetetrahydrofolate + Ammonia (R04125, EC 2.1.2.10). Catalysed by glycine cleavage system T protein (aminomethyltransferase): gcvT (N1030_04855).
Step 3: Dihydrolipoylprotein => Lipoylprotein. Dihydrolipoylprotein + NAD+ <=> Lipoylprotein + NADH + H+ (R03815, EC 1.8.1.4). Catalysed by dihydrolipoyl dehydrogenase: N1030_04060, lpdA (N1030_13515).
Step 4: From the substrate of step 2: Glycine + Tetrahydrofolate => Ammonia + 5,10-Methylenetetrahydrofolate. Glycine + Tetrahydrofolate + NAD+ <=> 5,10-Methylenetetrahydrofolate + Ammonia + CO2 + NADH + H+ (R01221, EC 1.4.1.27). Catalysed by glycine cleavage system P protein (glycine dehydrogenase) subunit 1: gcvPA; glycine cleavage system P protein (glycine dehydrogenase) subunit 2: gcvPB; dihydrolipoyl dehydrogenase: N1030_04060, lpdA; glycine cleavage system T protein (aminomethyltransferase): gcvT; glycine cleavage system H protein: gcvH (N1030_04075), gcvH (N1030_13520).

[Threonine biosynthesis, aspartate => homoserine => threonine (module M00018, partly present)]
Step 1: L-Aspartate => 4-Phospho-L-aspartate. ATP + L-Aspartate <=> ADP + 4-Phospho-L-aspartate (R00480, EC 2.7.2.4). Catalysed by aspartate kinase: N1030_05215.
Step 2: 4-Phospho-L-aspartate => L-Aspartate 4-semialdehyde. L-Aspartate 4-semialdehyde + Orthophosphate + NADP+ <=> 4-Phospho-L-aspartate + NADPH + H+ (R02291, EC 1.2.1.11). Catalysed by aspartate-semialdehyde dehydrogenase: N1030_15660.
Step 3: L-Aspartate 4-semialdehyde <=> L-Homoserine. L-Homoserine + NAD+ <=> L-Aspartate 4-semialdehyde + NADH + H+ (R01773, EC 1.1.1.3). Catalysed by homoserine dehydrogenase: N1030_07760. Alternatively: L-Homoserine + NADP+ <=> L-Aspartate 4-semialdehyde + NADPH + H+ (R01775, EC 1.1.1.3). Catalysed by homoserine dehydrogenase: N1030_07760.
Step 4: L-Homoserine => O-Phospho-L-homoserine. Reaction R01771.
Step 5: O-Phospho-L-homoserine => L-Threonine. O-Phospho-L-homoserine + H2O <=> L-Threonine + Orthophosphate (R01466, EC 4.2.3.1). Catalysed by threonine synthase: thrC (N1030_11700).

[Further reactions]
Glycine <=> L-Serine. 5,10-Methylenetetrahydrofolate + Glycine + H2O <=> Tetrahydrofolate + L-Serine (R00945, EC 2.1.2.1). Catalysed by glycine hydroxymethyltransferase: N1030_01955.
L-Serine => Pyruvate. L-Serine <=> Pyruvate + Ammonia (R00220, EC 4.3.1.17). Catalysed by L-serine dehydratase: N1030_02580, N1030_11740.
L-2,4-Diaminobutanoate => 1,3-Diaminopropane. L-2,4-Diaminobutanoate <=> 1,3-Diaminopropane + CO2 (R07650, EC 4.1.1.86). Catalysed by L-2,4-diaminobutyrate decarboxylase: N1030_11230.
L-Threonine <=> Glycine. L-Threonine <=> Glycine + Acetaldehyde (R00751, EC 4.1.2.48). Catalysed by threonine aldolase: N1030_03615.
Glycine <=> L-Allothreonine. L-Allothreonine <=> Glycine + Acetaldehyde (R06171, EC 4.1.2.48). Catalysed by threonine aldolase: N1030_03615.
L-Serine <=> D-Serine (R00589, EC 5.1.1.10). Catalysed by amino-acid racemase: N1030_03410.
D-Serine <=> Pyruvate. D-Serine <=> Pyruvate + Ammonia (R00221, EC 4.3.1.18). Catalysed by D-serine dehydratase: dsdA (N1030_12015).
L-Serine => Phosphatidylserine. CDP-diacylglycerol + L-Serine <=> CMP + Phosphatidylserine (R01800, EC 2.7.8.8). Catalysed by CDP-diacylglycerol---serine O-phosphatidyltransferase: pssA (N1030_10915).
L-Serine => L-Tryptophan. L-Serine + Indoleglycerol phosphate <=> L-Tryptophan + D-Glyceraldehyde 3-phosphate + H2O (R02722, EC 4.2.1.20). Catalysed by tryptophan synthase alpha chain: trpA (N1030_15350); tryptophan synthase beta chain: trpB (N1030_11565), trpB (N1030_15345).
D-Glycerate <=> Hydroxypyruvate. D-Glycerate + NAD+ <=> Hydroxypyruvate + NADH + H+ (R01388, EC 1.1.1.29). Catalysed by glycerate dehydrogenase: N1030_06230.
D-Glycerate => 2-Phospho-D-glycerate. D-Glycerate + ATP <=> 2-Phospho-D-glycerate + ADP (R08572, EC 2.7.1.165). Catalysed by glycerate 2-kinase: N1030_08870.
2-Phospho-D-glycerate <=> 3-Phospho-D-glycerate (R01518, EC 5.4.2.11, 5.4.2.12). Catalysed by 2,3-bisphosphoglycerate-dependent phosphoglycerate mutase: gpmA (N1030_16545); 2,3-bisphosphoglycerate-independent phosphoglycerate mutase: gpmI (N1030_04455).

[Modules complete in this genome]
Glycine cleavage system (M00621)
